Protein translocation > chloroplast > inner envelope Sec2 post-import insertion system
Physcomitrium patens, MapMan bin assignment (PLAZA 5.0)

Identifier: 23.1.4
Parent bin: Protein translocation > chloroplast
Child terms with annotated genes: Protein translocation > chloroplast > inner envelope Sec2 post-import insertion system > component SecA2 (2); Protein translocation > chloroplast > inner envelope Sec2 post-import insertion system > component SecY2 (1); Protein translocation > chloroplast > inner envelope Sec2 post-import insertion system > component SecE2 (1)

Protein translocation > chloroplast > inner envelope Sec2 post-import insertion system > component SecA2 (2):
- LOC112273257 (protein translocase subunit SecA, chloroplastic)
- LOC112278402 (protein translocase subunit SECA2, chloroplastic)

Protein translocation > chloroplast > inner envelope Sec2 post-import insertion system > component SecY2 (1):
- LOC112292853 (preprotein translocase subunit SCY2, chloroplastic)

Protein translocation > chloroplast > inner envelope Sec2 post-import insertion system > component SecE2 (1):
- LOC112283959 (uncharacterized LOC112283959)
